Organism: Desulfofundulus thermosubterraneus DSM 16057. Proteins placed by automatic annotation (unreviewed entries).

Sub-pathway: N(2)-acetyl-L-ornithine from L-glutamate
Step 1 of 4: amino-acid N-acetyltransferase (EC 2.3.1.1); glutamate N-acetyltransferase (EC 2.3.1.35). Genes: argJ (SAMN02745219_02492, A0A1M6J1Z7)
  L-glutamate + acetyl-CoA = N-acetyl-L-glutamate + CoA + H(+) [RHEA:24292]
  N(2)-acetyl-L-ornithine + L-glutamate = N-acetyl-L-glutamate + L-ornithine [RHEA:15349]
Step 2 of 4: acetylglutamate kinase (EC 2.7.2.8). Genes: argB (SAMN02745219_02491, A0A1M6J1V5)
  N-acetyl-L-glutamate + ATP = N-acetyl-L-glutamyl 5-phosphate + ADP [RHEA:14629]
Step 3 of 4: N-acetyl-gamma-glutamyl-phosphate reductase (EC 1.2.1.38). Genes: argC (SAMN02745219_02493, A0A1M6J209)
  N-acetyl-L-glutamate 5-semialdehyde + phosphate + NADP(+) = N-acetyl-L-glutamyl 5-phosphate + NADPH + H(+) [RHEA:21588]
Step 4 of 4: acetylornithine transaminase (EC 2.6.1.11). Genes: argD (SAMN02745219_02490, A0A1M6J1T1)
  N(2)-acetyl-L-ornithine + 2-oxoglutarate = N-acetyl-L-glutamate 5-semialdehyde + L-glutamate [RHEA:18049]

Sub-pathway: carbamoyl phosphate from bicarbonate
Step 1 of 1: carbamoyl-phosphate synthase (glutamine-hydrolyzing) (EC 6.3.5.5). Genes: carA (SAMN02745219_00500, A0A1M6BSX3)
  hydrogencarbonate + L-glutamine + 2 ATP + H2O = carbamoyl phosphate + L-glutamate + 2 ADP + phosphate + 2 H(+) [RHEA:18633]
  L-glutamine + H2O = L-glutamate + NH4(+) [RHEA:15889]
Step 1 of 1: carbamoyl-phosphate synthase (glutamine-hydrolyzing) (EC 6.3.5.5); carbamoyl-phosphate synthase (ammonia) (EC 6.3.4.16). Genes: carB (SAMN02745219_00499, A0A1M6BTE4), carB (SAMN02745219_02489, A0A1M6J1Q2)
  hydrogencarbonate + L-glutamine + 2 ATP + H2O = carbamoyl phosphate + L-glutamate + 2 ADP + phosphate + 2 H(+) [RHEA:18633]
  hydrogencarbonate + NH4(+) + 2 ATP = carbamoyl phosphate + 2 ADP + phosphate + 2 H(+) [RHEA:18029]

Sub-pathway: L-arginine from L-ornithine and carbamoyl phosphate
Step 2 of 3: argininosuccinate synthase (EC 6.3.4.5). Genes: argG (SAMN02745219_02486, A0A1M6J1U4)
  L-citrulline + L-aspartate + ATP = 2-(N(omega)-L-arginino)succinate + AMP + diphosphate + H(+) [RHEA:10932]
Step 3 of 3: argininosuccinate lyase (EC 4.3.2.1). Genes: argH (SAMN02745219_01109, A0A1M6E606)
  2-(N(omega)-L-arginino)succinate = fumarate + L-arginine [RHEA:24020]

Not placed at a step:
Other members. Genes: argR (SAMN02745219_02220, A0A1M6I6K6)

Pathway: L-arginine biosynthesis (amino-acid biosynthesis) in Desulfofundulus thermosubterraneus DSM 16057.
